A KEGG organism pathway
Organism: Hydrogenimonas sp. MAG (Prokaryotes > Bacteria > Campylobacterota > Hydrogenimonas)
Genes are placed on KEGG's reference pathway by orthology. The organism may not use every step.

Reaction sequence 1
1. Pyruvate + Thiamin diphosphate => 2-(alpha-Hydroxyethyl)thiamine diphosphate. Pyruvate + Thiamin diphosphate <=> 2-(alpha-Hydroxyethyl)thiamine diphosphate + CO2 (R00014, EC 1.2.4.1). Catalysed by pyruvate dehydrogenase E1 component subunit alpha: NNO_1183; pyruvate dehydrogenase E1 component subunit beta: NNO_1182.
2. 2-(alpha-Hydroxyethyl)thiamine diphosphate + Enzyme N6-(lipoyl)lysine <=> [Dihydrolipoyllysine-residue acetyltransferase] S-acetyldihydrolipoyllysine + Thiamin diphosphate (R03270, EC 1.2.4.1). Catalysed by pyruvate dehydrogenase E1 component subunit alpha: NNO_1183; pyruvate dehydrogenase E1 component subunit beta: NNO_1182.
3. [Dihydrolipoyllysine-residue acetyltransferase] S-acetyldihydrolipoyllysine => Acetyl-CoA + Enzyme N6-(dihydrolipoyl)lysine. Acetyl-CoA + Enzyme N6-(dihydrolipoyl)lysine <=> CoA + [Dihydrolipoyllysine-residue acetyltransferase] S-acetyldihydrolipoyllysine (R02569, EC 2.3.1.12). Catalysed by pyruvate dehydrogenase E2 component (dihydrolipoyllysine-residue acetyltransferase): NNO_1181.
- Alternative to steps 1-3: Pyruvate => Acetyl-CoA. Pyruvate + CoA + NAD+ <=> Acetyl-CoA + CO2 + NADH + H+ (R00209, EC 1.2.1.104). Catalysed by pyruvate dehydrogenase E1 component subunit alpha: NNO_1183; pyruvate dehydrogenase E1 component subunit beta: NNO_1182; dihydrolipoyl dehydrogenase: NNO_1179; pyruvate dehydrogenase E2 component (dihydrolipoyllysine-residue acetyltransferase): NNO_1181. Alternatively: 2 Reduced ferredoxin + Acetyl-CoA + CO2 + 2 H+ <=> 2 Oxidized ferredoxin + Pyruvate + CoA (R01196, EC 1.2.7.1). Catalysed by pyruvate ferredoxin oxidoreductase alpha subunit: NNO_0179; pyruvate ferredoxin oxidoreductase beta subunit: NNO_0180; pyruvate ferredoxin oxidoreductase delta subunit: NNO_0178. Alternatively: Pyruvate + CoA + Oxidized flavodoxin <=> Acetyl-CoA + CO2 + Reduced flavodoxin (R10866, EC 1.2.8.1). Catalysed by pyruvate synthase (flavodoxin) subunit B: NNO_0180; pyruvate synthase (flavodoxin) subunit C: NNO_0177; pyruvate synthase (flavodoxin) subunit D: NNO_0178.
4. Enzyme N6-(dihydrolipoyl)lysine <=> Enzyme N6-(lipoyl)lysine. Enzyme N6-(dihydrolipoyl)lysine + NAD+ <=> Enzyme N6-(lipoyl)lysine + NADH + H+ (R07618, EC 1.8.1.4). Catalysed by dihydrolipoyl dehydrogenase: NNO_1179.

Reaction sequence 2 (genes listed for only part of it)
1. Octanoyl-[acp] => [Lipoyl-carrier protein E2]-N6-octanoyl-L-lysine. Reaction R12427. No gene is listed for this step.
2. [Lipoyl-carrier protein E2]-N6-octanoyl-L-lysine => Enzyme N6-(dihydrolipoyl)lysine. [Lipoyl-carrier protein E2]-N6-octanoyl-L-lysine + [Fe-S] cluster scaffold protein carrying a [4Fe-4S]2+ cluster + 2 S-Adenosyl-L-methionine + 2 Reduced [2Fe-2S] ferredoxin + 8 H+ <=> Enzyme N6-(dihydrolipoyl)lysine + [Fe-S] cluster scaffold protein + 2 Hydrogen sulfide + 4 Fe2+ + 2 L-Methionine + 2 5'-Deoxyadenosine + 2 Oxidized [2Fe-2S] ferredoxin (R12423, EC 2.8.1.8). Catalysed by lipoyl synthase: NNO_1187.
3. From the substrate of step 1: Octanoyl-[acp] => [Glycine cleavage system H]-N6-octanoyl-L-lysine. Octanoyl-[acp] + Glycine cleavage system H <=> [Glycine cleavage system H]-N6-octanoyl-L-lysine + Acyl-carrier protein (R12428, EC 2.3.1.181). Catalysed by lipoyl(octanoyl) transferase: NNO_1186.
4. [Glycine cleavage system H]-N6-octanoyl-L-lysine => Dihydrolipoylprotein. [Glycine cleavage system H]-N6-octanoyl-L-lysine + [Fe-S] cluster scaffold protein carrying a [4Fe-4S]2+ cluster + 2 S-Adenosyl-L-methionine + 2 Reduced [2Fe-2S] ferredoxin + 8 H+ <=> Dihydrolipoylprotein + [Fe-S] cluster scaffold protein + 2 Hydrogen sulfide + 4 Fe2+ + 2 L-Methionine + 2 5'-Deoxyadenosine + 2 Oxidized [2Fe-2S] ferredoxin (R12424, EC 2.8.1.8). Catalysed by lipoyl synthase: NNO_1187.

Further reactions
- Dihydrolipoylprotein <=> Lipoylprotein. Dihydrolipoylprotein + NAD+ <=> Lipoylprotein + NADH + H+ (R03815, EC 1.8.1.4). Catalysed by dihydrolipoyl dehydrogenase: NNO_1179.

The pathway described above: Lipoic acid metabolism - Hydrogenimonas sp. MAG
KEGG pathway hyo00785
Class: Metabolism > Metabolism of cofactors and vitamins

Modules complete in this genome
- Pyruvate oxidation, pyruvate => acetyl-CoA (M00307)
